C5-Branched dibasic acid metabolism - Shewanella litorisediminis
KEGG pathway slit00660
Organism: Shewanella litorisediminis (Prokaryotes > Bacteria > other Gammaproteobacteria > Shewanella)
The steps and any description are KEGG's general ones. This genome's genes are matched to them by orthology.
Class: Metabolism > Carbohydrate metabolism

[Isoleucine biosynthesis, pyruvate => 2-oxobutanoate (module M00535, partly present)]
1. Pyruvate => (R)-2-Methylmalate. Reaction R07399. No gene is listed for this step.
2. (R)-2-Methylmalate <=> 2-Methylmaleate. (R)-2-Methylmalate <=> 2-Methylmaleate + H2O (R03896, EC 4.2.1.35). Catalysed by 3-isopropylmalate/(R)-2-methylmalate dehydratase large subunit: leuC (JQC75_01585); 3-isopropylmalate/(R)-2-methylmalate dehydratase small subunit: leuD (JQC75_01590).
3. 2-Methylmaleate <=> D-erythro-3-Methylmalate. 2-Methylmaleate + H2O <=> D-erythro-3-Methylmalate (R03898, EC 4.2.1.35). Catalysed by 3-isopropylmalate/(R)-2-methylmalate dehydratase large subunit: leuC; 3-isopropylmalate/(R)-2-methylmalate dehydratase small subunit: leuD.
4. D-erythro-3-Methylmalate <=> 2-Oxobutanoate. 2-Oxobutanoate + CO2 + NADH + H+ <=> D-erythro-3-Methylmalate + NAD+ (R00994, EC 1.1.1.85). Catalysed by 3-isopropylmalate dehydrogenase: leuB (JQC75_01580).

[Further reactions]
* Pyruvate => (S)-2-Acetolactate. (S)-2-Acetolactate + CO2 <=> 2 Pyruvate (R00226, EC 2.2.1.6). Catalysed by acetolactate synthase I/II/III large subunit: JQC75_10320, JQC75_16855; acetolactate synthase I/III small subunit: ilvN (JQC75_10325); acetolactate synthase II small subunit: ilvM (JQC75_16850).
* Itaconate <=> Itaconyl-CoA. ATP + Itaconate + CoA <=> ADP + Orthophosphate + Itaconyl-CoA (R02404, EC 6.2.1.5). Catalysed by succinyl-CoA synthetase alpha subunit: sucD (JQC75_07020); succinyl-CoA synthetase beta subunit: sucC (JQC75_07015).
